Pathway: Chlorocyclohexane and chlorobenzene degradation - Haloferax volcanii SVX82
KEGG pathway hln00361
Organism: Haloferax volcanii SVX82 (Prokaryotes > Archaea > Methanobacteriota > Haloferax)
Derived from the reference map by orthology, which does not show that the pathway is active here.
Class: Metabolism > Xenobiotics biodegradation and metabolism

[Reactions]
  Chloroacetic acid => Glycolate. Chloroacetic acid + H2O <=> Glycolate + Hydrochloric acid (R05287, EC 3.8.1.2). Catalysed by 2-haloacid dehalogenase: hadl (SVXHx_2225).
  4-Chlorocatechol => 5-Chloro-2-hydroxymuconic semialdehyde. 4-Chlorocatechol + Oxygen <=> 5-Chloro-2-hydroxymuconic semialdehyde (R05406, EC 1.13.11.2). Catalysed by catechol 2,3-dioxygenase: cate (SVXHx_0380).
